Selenocysteinyl-tRNA(Sec) biosynthesis in Synchytrium endobioticum

Class: Aminoacyl-tRNA biosynthesis. Proteins placed by automatic annotation (unreviewed entries).

Other members. Genes: SeMB42_g04866 (A0A507CVB4)
